Organism: Kribbella rubisoli. Proteins placed by automatic annotation (unreviewed entries).

Sub-pathway: isopentenyl diphosphate from 1-deoxy-D-xylulose 5-phosphate
Step 1 of 6: 1-deoxy-D-xylulose-5-phosphate reductoisomerase (EC 1.1.1.267). Genes: dxr (EV645_8420, A0A4Q7VXX6)
  2-C-methyl-D-erythritol 4-phosphate + NADP(+) = 1-deoxy-D-xylulose 5-phosphate + NADPH + H(+) [RHEA:13717]
Step 2 of 6: 2-C-methyl-D-erythritol 4-phosphate cytidylyltransferase (EC 2.7.7.60). Genes: ispD (EV645_5018, A0A4Q7WUQ2)
  2-C-methyl-D-erythritol 4-phosphate + CTP + H(+) = 4-CDP-2-C-methyl-D-erythritol + diphosphate [RHEA:13429]
Step 3 of 6: 4-(cytidine 5'-diphospho)-2-C-methyl-D-erythritol kinase (EC 2.7.1.148). Genes: ispE (EV645_1242, A0A4V2FYW0)
  4-CDP-2-C-methyl-D-erythritol + ATP = 4-CDP-2-C-methyl-D-erythritol 2-phosphate + ADP + H(+) [RHEA:18437]
Step 4 of 6: 2-C-methyl-D-erythritol 2,4-cyclodiphosphate synthase (EC 4.6.1.12). Genes: ispF (EV645_5019, A0A4Q7WWQ5)
  4-CDP-2-C-methyl-D-erythritol 2-phosphate = 2-C-methyl-D-erythritol 2,4-cyclic diphosphate + CMP [RHEA:23864]
Step 5 of 6: (E)-4-hydroxy-3-methylbut-2-enyl-diphosphate synthase (flavodoxin) (EC 1.17.7.3). Genes: ispG (EV645_8418, A0A4Q7VYC4)
  (2E)-4-hydroxy-3-methylbut-2-enyl diphosphate + oxidized [flavodoxin] + H2O + 2 H(+) = 2-C-methyl-D-erythritol 2,4-cyclic diphosphate + reduced [flavodoxin] [RHEA:43604]
Step 6 of 6: 4-hydroxy-3-methylbut-2-enyl diphosphate reductase (EC 1.17.7.4). Genes: ispH (EV645_1053, A0A4Q7X822)
  isopentenyl diphosphate + 2 oxidized [2Fe-2S]-[ferredoxin] + H2O = (2E)-4-hydroxy-3-methylbut-2-enyl diphosphate + 2 reduced [2Fe-2S]-[ferredoxin] + 2 H(+) [RHEA:24488]
  dimethylallyl diphosphate + 2 oxidized [2Fe-2S]-[ferredoxin] + H2O = (2E)-4-hydroxy-3-methylbut-2-enyl diphosphate + 2 reduced [2Fe-2S]-[ferredoxin] + 2 H(+) [RHEA:24825]
Step 6 of 6: 4-hydroxy-3-methylbut-2-enyl diphosphate reductase (EC 1.17.7.4). Genes: ispH (EV645_6231, A0A4Q7WMS5)
  dimethylallyl diphosphate + 2 oxidized [2Fe-2S]-[ferredoxin] + H2O = (2E)-4-hydroxy-3-methylbut-2-enyl diphosphate + 2 reduced [2Fe-2S]-[ferredoxin] + 2 H(+) [RHEA:24825]
  isopentenyl diphosphate + 2 oxidized [2Fe-2S]-[ferredoxin] + H2O = (2E)-4-hydroxy-3-methylbut-2-enyl diphosphate + 2 reduced [2Fe-2S]-[ferredoxin] + 2 H(+) [RHEA:24488]

Pathway: isopentenyl diphosphate biosynthesis via DXP pathway (isoprenoid biosynthesis) in Kribbella rubisoli.
